# Protein translocation > nucleus > nucleocytoplasmic transport > nuclear pore complex (NPC) > nuclear basket > nucleoporin (NUP1/NUP136)

Organism: Amborella trichopoda
Source: MapMan bin assignment (PLAZA 5.0)

Genes assigned to this bin (1):
- ATR0697G055

Identifier: 23.5.1.1.5.3
Parent bin: Protein translocation > nucleus > nucleocytoplasmic transport > nuclear pore complex (NPC) > nuclear basket
